Pathway: RNA polymerase - Campylobacter ornithocola
KEGG pathway coj03020
Organism: Campylobacter ornithocola (Prokaryotes > Bacteria > Campylobacterota > Campylobacter)
Derived from the reference map by orthology, which does not show that the pathway is active here.
Class: Genetic Information Processing > Transcription

Genes
  rpoA (CORN_0099): DNA-directed RNA polymerase, alpha subunit [K03040; EC 2.7.7.6]
  rpoB (CORN_0456): DNA-directed RNA polymerase, beta subunit [K03043; EC 2.7.7.6]
  rpoC (CORN_0457): DNA-directed RNA polymerase, beta' subunit [K03046; EC 2.7.7.6]
  rpoZ (CORN_0696): DNA-directed RNA polymerase, omega subunit [K03060; EC 2.7.7.6]
